Organism: Glaciecola punicea ACAM 611. Proteins placed by automatic annotation (unreviewed entries).

Sub-pathway: UDP-alpha-D-glucuronate from UDP-alpha-D-glucose
Step 1 of 1: UDP-glucose 6-dehydrogenase (EC 1.1.1.22). Genes: tuaD (GPUN_1401, H5TB48)
  UDP-alpha-D-glucose + 2 NAD(+) + H2O = UDP-alpha-D-glucuronate + 2 NADH + 3 H(+) [RHEA:23596]

Pathway: UDP-alpha-D-glucuronate biosynthesis (nucleotide-sugar biosynthesis) in Glaciecola punicea ACAM 611.
